Peptidoglycan biosynthesis in Porphyromonas macacae

Class: Cell wall biogenesis. Proteins placed by automatic annotation (unreviewed entries).

Member: D-alanine--D-alanine ligase (EC 6.3.2.4). Genes: ddl (HQ47_08715, A0A0A2E905)
  2 D-alanine + ATP = D-alanyl-D-alanine + ADP + phosphate + H(+) [RHEA:11224]
Member: UDP-N-acetylmuramate dehydrogenase (EC 1.3.1.98). Genes: murB (HQ47_02410, A0A0A2E8K0)
  UDP-N-acetyl-alpha-D-muramate + NADP(+) = UDP-N-acetyl-3-O-(1-carboxyvinyl)-alpha-D-glucosamine + NADPH + H(+) [RHEA:12248]
Member: glutamate racemase (EC 5.1.1.3). Genes: murI (HQ47_09485, A0A0A2E7M3)
  L-glutamate = D-glutamate [RHEA:12813]
Member: UDP-N-acetylmuramoyl-L-alanine--D-glutamate ligase (EC 6.3.2.9). Genes: murD (HQ47_04585, A0A0A2EA83)
  UDP-N-acetyl-alpha-D-muramoyl-L-alanine + D-glutamate + ATP = UDP-N-acetyl-alpha-D-muramoyl-L-alanyl-D-glutamate + ADP + phosphate + H(+) [RHEA:16429]
Member: UDP-N-acetylglucosamine 1-carboxyvinyltransferase (EC 2.5.1.7). Genes: murA (HQ47_08835, A0A0A2E2B4)
  phosphoenolpyruvate + UDP-N-acetyl-alpha-D-glucosamine = UDP-N-acetyl-3-O-(1-carboxyvinyl)-alpha-D-glucosamine + phosphate [RHEA:18681]
Member: UDP-N-acetylmuramate--L-alanine ligase (EC 6.3.2.8). Genes: murC (HQ47_07495, A0A0A2E327)
  UDP-N-acetyl-alpha-D-muramate + L-alanine + ATP = UDP-N-acetyl-alpha-D-muramoyl-L-alanine + ADP + phosphate + H(+) [RHEA:23372]
Member: UDP-N-acetylmuramoyl-L-alanyl-D-glutamate--2,6-diaminopimelate ligase (EC 6.3.2.13). Genes: murE (HQ47_04595, A0A0A2E9P1)
  UDP-N-acetyl-alpha-D-muramoyl-L-alanyl-D-glutamate + meso-2,6-diaminopimelate + ATP = UDP-N-acetyl-alpha-D-muramoyl-L-alanyl-gamma-D-glutamyl-meso-2,6-diaminopimelate + ADP + phosphate + H(+) [RHEA:23676]
Member: UDP-N-acetylmuramoyl-tripeptide--D-alanyl-D-alanine ligase (EC 6.3.2.10). Genes: murF (HQ47_05190, A0A0A2E9Y2)
  D-alanyl-D-alanine + UDP-N-acetyl-alpha-D-muramoyl-L-alanyl-gamma-D-glutamyl-meso-2,6-diaminopimelate + ATP = UDP-N-acetyl-alpha-D-muramoyl-L-alanyl-gamma-D-glutamyl-meso-2,6-diaminopimeloyl-D-alanyl-D-alanine + ADP + phosphate + H(+) [RHEA:28374]
Member: phospho-N-acetylmuramoyl-pentapeptide-transferase (EC 2.7.8.13). Genes: mraY (HQ47_04590, A0A0A2E641)
  UDP-N-acetyl-alpha-D-muramoyl-L-alanyl-gamma-D-glutamyl-meso-2,6-diaminopimeloyl-D-alanyl-D-alanine + di-trans,octa-cis-undecaprenyl phosphate = di-trans,octa-cis-undecaprenyl diphospho-N-acetyl-alpha-D-muramoyl-L-alanyl-D-glutamyl-meso-2,6-diaminopimeloyl-D-alanyl-D-alanine + UMP [RHEA:28386]
Member: undecaprenyldiphospho-muramoylpentapeptide beta-N-acetylglucosaminyltransferase (EC 2.4.1.227). Genes: murG (HQ47_04575, A0A0A2GAJ6)
  di-trans,octa-cis-undecaprenyl diphospho-N-acetyl-alpha-D-muramoyl-L-alanyl-D-glutamyl-meso-2,6-diaminopimeloyl-D-alanyl-D-alanine + UDP-N-acetyl-alpha-D-glucosamine = di-trans,octa-cis-undecaprenyl diphospho-[N-acetyl-alpha-D-glucosaminyl-(1->4)]-N-acetyl-alpha-D-muramoyl-L-alanyl-D-glutamyl-meso-2,6-diaminopimeloyl-D-alanyl-D-alanine + UDP + H(+) [RHEA:31227]
